Amino acids and related molecules in Hirschia maritima DSM 19733
Subsystem of EMBL GEMs Hirschia maritima DSM 19733, a genome-scale metabolic model of Hirschia maritima DSM 19733. It holds 9 reactions and 6 genes.
The model file names no subsystems; reactions are grouped by the subsystem or pathway that their identifiers have in BiGG, VMH, KEGG or MetaCyc, so a group may be only a fragment of its pathway.

1. Dihydroxy acid dehydratase  2 3 dihydroxy 3 methylpentanoate (DHAD3)
   (R)-2,3-Dihydroxy-3-methylpentanoate → H2O + R 2 Oxo 3 methylpentanoate  (cytosol)

2. Isoleucine dehydrogenase (ILEDHr), EC 1.4.1.20, 1.4.1.9
   H2O + L-Isoleucine + NAD+ ⇌ H+ + NADH + Ammonium + R 2 Oxo 3 methylpentanoate  (cytosol)
   Genes: WP_018995915.1

3. Histidinol phosphate transaminase (HSTPTr), EC 2.6.1.9
   L-Glutamate + 3-(Imidazol-4-yl)-2-oxopropyl phosphate → 2-Oxoglutarate + H+ + L-Histidinol phosphate  (cytosol)
   Genes: WP_018997085.1

4. Ornithine carbamoyltransferase (OCBT_1), EC 2.1.3.3
   Carbamoyl phosphate + L Ornithine ⇌ L-Citrulline + H+ + Phosphate  (cytosol)
   Genes: WP_018997702.1

5. Phosphoribosyl AMP cyclohydrolase (PRAMPC_1), EC 3.5.4.19
   H+ + H2O + 1-(5-Phosphoribosyl)-AMP → 1-(5-Phosphoribosyl)-5-[(5-phosphoribosylamino)methylideneamino]imidazole-4-carboxamide  (cytosol)
   Genes: WP_018995664.1

6. L methionine R oxide reductase  trdrd (METSR_R1)
   Reduced thioredoxin + L methionine R oxide → H2O + L-Methionine + Oxidized thioredoxin  (cytosol)
   Genes: WP_018998167.1

7. L methionine R oxide  H2O2 (METSR_R2)
   Hydrogen peroxide + L-Methionine → H2O + L methionine R oxide  (cytosol)
   Genes: WP_018998167.1

8. L methionine S oxide reductase  H2O2 (METSR_S2)
   Hydrogen peroxide + L-Methionine → H2O + L Methionine S oxide  (cytosol)
   Genes: WP_018997173.1

9. L methionine S oxide reductase  trdrd (METSR_S1), EC 1.8.4.13, 1.8.4.14
   Reduced thioredoxin + L Methionine S oxide → H2O + L-Methionine + Oxidized thioredoxin  (cytosol)
   Genes: WP_018997173.1